Acinetobacter shaoyimingii 323-1

Carbohydrate-active enzymes of this genome, by CAZy family (locus or protein name [GenBank protein]).
Taxonomy ID: 2715164
Lineage: cellular organisms; Bacteria; Pseudomonadati; Pseudomonadota; Gammaproteobacteria; Moraxellales; Moraxellaceae; Acinetobacter
Glycoside Hydrolases (GH) in 12 proteins; GlycosylTransferases (GT) in 29 proteins; Carbohydrate Esterases (CE) in 3 proteins; Carbohydrate-Binding Modules (CBM) in 4 proteins

GH3 (1): G8E00_02900 (NagZ) [QIO04993.1]
GH23 (4): G8E00_07195 [QIO05748.1]; G8E00_11620 [QIO06555.1]; G8E00_11605 [QIO06552.1]; G8E00_13810 [QIO06938.1]
GH23+CBM50+CBM50+CBM50+CBM50+CBM50+CBM50+CBM50+CBM50 (1): G8E00_10905 [QIO06425.1]
GH25 (1): G8E00_15165 [QIO07179.1]
GH103 (2): G8E00_00155 [QIO04481.1]; G8E00_10790 (MltB) [QIO06404.1]
GHnc (2): G8E00_06165 (MltG) [QIO05565.1]; G8E00_10795 [QIO06405.1]
GT2 (7): G8E00_07665 [QIO05835.1]; G8E00_00540 [QIO04551.1]; G8E00_09840 (PgaC) [QIO06237.1]; G8E00_12165 (PgaC) [QIO06649.1]; G8E00_13310 [QIO06848.1]; G8E00_13345 [QIO06855.1]; G8E00_13360 (fragment) [QIO06857.1]
GT4 (2): G8E00_00545 [QIO04552.1]; G8E00_00520 [QIO04547.1]
GT19 (1): G8E00_07095 (LpxB) [QIO05734.1]
GT20 (1): G8E00_07675 [QIO05837.1]
GT25 (2): G8E00_13365 [QIO06858.1]; G8E00_13350 [QIO06856.1]
GT28 (1): G8E00_00865 (MurG) [QIO04609.1]
GT30 (1): G8E00_01030 [QIO04640.1]
GT51 (3): G8E00_01560 (PonA) [QIO04736.1]; G8E00_05640 (MrcB) [QIO05471.1]; G8E00_04515 (MtgA) [QIO05275.1]
GT73 (1): G8E00_13300 [QIO06846.1]
GT107+GT107 (1): G8E00_00610 [QIO04564.1]
GT111 (1): G8E00_13315 [QIO06849.1]
GT119 (3): G8E00_10785 (RodA) [QIO06403.1]; G8E00_11430 (RodA) [QIO06518.1]; G8E00_14860 (FtsW) [QIO07120.1]
GT121 (3): G8E00_13275 [QIO06841.1]; G8E00_14365 [QIO07035.1]; G8E00_14370 [QIO07036.1]
GT140 (1): G8E00_00600 [QIO04562.1]
GTnc (1): G8E00_13305 [QIO06847.1]
CE4 (1): G8E00_00780 (PuuE) [QIO04594.1]
CE4+GH153 (1): G8E00_12170 (PgaB) [QIO06650.1]
CE11 (1): G8E00_00895 [QIO04615.1]
CBM50 (3): G8E00_10550 [QIO06358.1]; G8E00_15265 [QIO07193.1]; G8E00_12715 (LysM) [QIO06742.1]